Organism: Chionis minor. Proteins placed by automatic annotation (unreviewed entries).

Sub-pathway: L-ascorbate from UDP-alpha-D-glucuronate
Step 4 of 4: L-gulonolactone oxidase (EC 1.1.3.8). Genes: Gulo (CHIMIN_R07336, A0A7K7EZG8)
  L-gulono-1,4-lactone + O2 = L-ascorbate + H2O2 + H(+) [RHEA:32363]

Pathway: L-ascorbate biosynthesis via UDP-alpha-D-glucuronate pathway (cofactor biosynthesis) in Chionis minor.
